UDP-alpha-D-glucuronate biosynthesis in Myripristis murdjan

Class: Nucleotide-sugar biosynthesis. Proteins placed by automatic annotation (unreviewed entries).

Sub-pathway: UDP-alpha-D-glucuronate from UDP-alpha-D-glucose
Step 1 of 1: UDP-glucose 6-dehydrogenase (EC 1.1.1.22). Genes: ugdh (A0A667WMV2)
  UDP-alpha-D-glucose + 2 NAD(+) + H2O = UDP-alpha-D-glucuronate + 2 NADH + 3 H(+) [RHEA:23596]
